Pyrimidine salvage in Phytohabitans flavus NBRC 107702

Genome GCF_011764545.1 (Actinomycetota); 7 of 11 orthologous groups present.

- SsnA, Cytosine deaminase (COG0402; EC 3.5.4.1): Pflav_RS15910 (WP_173036871.1, 450 aa), Pflav_RS23970 (WP_173038372.1, 444 aa), Pflav_RS28875 (WP_173039710.1, 451 aa)
- Upp, Uracil phosphoribosyltransferase (COG0035; EC 2.4.2.9): Pflav_RS30220 (WP_173040085.1, 210 aa)
- Udk, Uridine kinase (COG0572; EC 2.7.1.48): Pflav_RS39360 (WP_180201300.1, 231 aa)
- DeoA, Thymidine phosphorylase (COG0213; EC 2.4.2.4): Pflav_RS30340 (WP_173040109.1, 424 aa)
- NrdB, Ribonucleotide reductase beta subunit (COG0208; EC 1.17.4.1): Pflav_RS13670 (WP_173036508.1, 331 aa)
- NrdA, Ribonucleotide reductase alpha subunit (COG0209; EC 1.17.4.1): Pflav_RS13665 (WP_173036507.1, 766 aa)
- URH1, Pyrimidine-specific ribonucleoside hydrolase (COG1957; EC 3.2.2.8): Pflav_RS00010 (WP_197937762.1, 283 aa), Pflav_RS42680 (WP_173042126.1, 319 aa)
Not found in this genome: Cdd (COG0295), PyrR (COG2065), Tdk (COG1435), Udp (COG2820)
